Folate Metabolism in Akkermansia glycaniphila
Subsystem of EMBL GEMs Akkermansia glycaniphila, a genome-scale metabolic model of Akkermansia glycaniphila. It holds 10 reactions and 6 genes.
The model file names no subsystems; reactions are grouped by the subsystem or pathway that their identifiers have in BiGG, VMH, KEGG or MetaCyc, so a group may be only a fragment of its pathway.

1. Alkaline phosphatase  Dihydroneopterin, EC 3.1.3.1
   2-Amino-4-hydroxy-6-(erythro-1,2,3-trihydroxypropyl)dihydropteridine triphosphate + 3 H2O -> Dihydroneopterin + 2 H+ + 3 Phosphate  (cytosol)
   Genes: WP_083076552.1

2. Formate-tetrahydrofolate ligase, EC 6.3.4.3
   ATP + Formate + 5,6,7,8-Tetrahydrofolate -> 10-Formyltetrahydrofolate + ADP + Phosphate  (cytosol)
   Genes: WP_067773232.1 or WP_067773661.1

3. Methenyltetrahydrofolate cyclohydrolase, EC 3.5.4.9
   H2O + 5,10-Methenyltetrahydrofolate <-> 10-Formyltetrahydrofolate + H+  (cytosol)
   Genes: WP_067773232.1 or WP_067773661.1

4. Glycolaldehyde dehydrogenase, EC 1.2.1.21
   Glycolaldehyde + H2O + Nicotinamide adenine dinucleotide -> Glycolate + 2 H+ + Nicotinamide adenine dinucleotide - reduced  (cytosol)

5. 2-amino-4-hydroxy-6-hydroxymethyldihydropteridine diphosphokinase
   ATP + 2 Amino 4 hydroxy 6 hydroxymethyl 7 8 dihydropteridine -> AMP + H+ + 2 Amino 4 hydroxy 6 hydroxymethyl 7 8 dihydropteridine diphosphate  (cytosol)

6. Dihydropteroate synthase, EC 2.5.1.15
   4-Aminobenzoate + 2 Amino 4 hydroxy 6 hydroxymethyl 7 8 dihydropteridine diphosphate -> Dihydropteroate + Diphosphate  (cytosol)
   Genes: WP_083385523.1

7. Methylenetetrahydrofolate dehydrogenase (NADP), EC 1.5.1.5
   5,10-Methylenetetrahydrofolate + Nicotinamide adenine dinucleotide phosphate <-> 5,10-Methenyltetrahydrofolate + Nicotinamide adenine dinucleotide phosphate - reduced  (cytosol)
   Genes: WP_067773661.1

8. 5 10 methylenetetrahydrofolatereductase  NADPH, EC 1.5.1.20
   2 H+ + 5,10-Methylenetetrahydrofolate + Nicotinamide adenine dinucleotide phosphate - reduced -> 5-Methyltetrahydrofolate + Nicotinamide adenine dinucleotide phosphate  (cytosol)
   Genes: WP_067774907.1

9. Dihydrofolate reductase
   7,8-Dihydrofolate + Nicotinamide adenine dinucleotide phosphate <-> Nicotinamide adenine dinucleotide phosphate - reduced + Folate  (cytosol)
   Genes: WP_067777699.1

10. Folate reductase, EC 1.5.1.3
   Nicotinamide adenine dinucleotide phosphate - reduced + Folate -> 7,8-Dihydrofolate + Nicotinamide adenine dinucleotide phosphate  (cytosol)
   Genes: WP_067777699.1